# Candidatus Nanohalovita haloferacivicina BNXNv

Carbohydrate-active enzymes of this genome, by CAZy family (locus or protein name [GenBank protein]).
Taxonomy ID: 2978046
Lineage: cellular organisms; Archaea; Nanobdellati; Candidatus Nanohalarchaeota; Candidatus Nanohalarchaeota incertae sedis; Candidatus Nanohalovita
Glycoside Hydrolases (GH) in 2 proteins; GlycosylTransferases (GT) in 14 proteins

GH13
  HBNXNv_0413 (AmyA) (fragment) [WEL23268.1]
GH57
  HBNXNv_0120 [WEL22981.1]
GT2
  HBNXNv_0595 (fragment) [WEL23444.1]
  HBNXNv_0443 [WEL23298.1]
  HBNXNv_0493 [WEL23346.1]
  HBNXNv_0950 (fragment) [WEL23787.1]
  HBNXNv_1206 [WEL24026.1]
GT3
  HBNXNv_0114 [WEL22975.1]
GT4
  HBNXNv_0117 (Agll2) [WEL22978.1]
  HBNXNv_0218 (MgS) [WEL23076.1]
  HBNXNv_0116 (AglL) (fragment) [WEL22977.1]
  HBNXNv_0122 (GlgM) [WEL22983.1]
  HBNXNv_0209 (DgS) (fragment) [WEL23067.1]
  HBNXNv_0217 (Dgs2) [WEL23075.1]
GT66
  HBNXNv_1185 (AglB) (fragment) [WEL24005.1]
GTnc
  HBNXNv_1209 (MurG) [WEL24029.1]